Novobiocin biosynthesis - Macrococcus equipercicus
KEGG pathway mequ00401
Organism: Macrococcus equipercicus (Prokaryotes > Bacteria > Bacilli > Macrococcus)
Genes are placed on KEGG's reference pathway by orthology. The organism may not use every step.
Only part of this genome's gene assignments is listed here.
Class: Metabolism > Biosynthesis of other secondary metabolites

[Reactions]
L-Tyrosine <=> 3-(4-Hydroxyphenyl)pyruvate. L-Tyrosine + 2-Oxoglutarate <=> 3-(4-Hydroxyphenyl)pyruvate + L-Glutamate (R00734, EC 2.6.1.1, 2.6.1.9). Catalysed by aspartate aminotransferase: KFV11_06070; histidinol-phosphate aminotransferase: hisC (KFV11_02820), KFV11_09390.
Prephenate => 3-(4-Hydroxyphenyl)pyruvate. Prephenate + NAD+ <=> 3-(4-Hydroxyphenyl)pyruvate + CO2 + NADH + H+ (R01728, EC 1.3.1.12). Catalysed by prephenate dehydrogenase: KFV11_01650.
